Pyridoxal 5'-phosphate salvage in Galbula dea

Class: Cofactor metabolism. Proteins placed by automatic annotation (unreviewed entries).

Sub-pathway: pyridoxal 5'-phosphate from pyridoxal
Step 1 of 1: pyridoxal kinase (EC 2.7.1.35). Genes: Pdxk (GALDEA_R01301, A0A7K9SNN2)
  pyridoxal + ATP = pyridoxal 5'-phosphate + ADP + H(+) [RHEA:10224]
  pyridoxamine + ATP = pyridoxamine 5'-phosphate + ADP + H(+) [RHEA:25104]
  pyridoxine + ATP = pyridoxine 5'-phosphate + ADP + H(+) [RHEA:25108]

Not placed at a step:
Other members. Genes: Pnpo (GALDEA_R13070, A0A7K9SS36)
